Organism: Secale cereale
Source: MapMan bin assignment (PLAZA 5.0)

Genes assigned to this bin (5):
GWHGASIY010708, GWHGASIY028679, GWHGASIY028669, GWHGASIY008290, GWHGASIY001589

MapMan bin: Photosynthesis > photorespiration > glycolate oxidase
Identifier: 1.3.2
Parent bin: Photosynthesis > photorespiration
